EMBL GEMs Neptuniibacter marinus ATR 1 1: PHAs Metabolism
Organism: Neptuniibacter marinus ATR 1 1
24 reactions and 2 genes.
The model file names no subsystems; reactions are grouped by the subsystem or pathway that their identifiers have in BiGG, VMH, KEGG or MetaCyc, so a group may be only a fragment of its pathway.

- (R)-3-Hydroxydecanoyl-[acyl-carrier protein] + CoA <=> Acyl carrier protein + (R)-Hydroxydecanoyl-CoA in the cytosol. 3 Hydroxyacyl ACPCoA Transacylase, no gene assigned.
- (R)-3-Hydroxydodecanoyl-[acyl-carrier protein] + CoA <=> Acyl carrier protein + (R)-3-Hydroxydodecanoyl-CoA in the cytosol. 3 Hydroxyacyl ACPCoA Transacylase, no gene assigned.
- (R)-3-Hydroxytetradecanoyl-[acyl-carrier protein] + CoA <=> Acyl carrier protein + (R)-3-hydroxytetradecanoyl-coa in the cytosol. 3 Hydroxyacyl ACPCoA Transacylase, no gene assigned.
- (R)-3-Hydroxyhexanoyl-[acyl-carrier protein] + CoA <=> Acyl carrier protein + (R)-Hydroxyhexanoyl-CoA in the cytosol. 3 Hydroxyacyl ACPCoA Transacylase, no gene assigned.
- (R)-3-Hydroxyoctanoyl-[acyl-carrier protein] + CoA <=> Acyl carrier protein + (R)-Hydroxyoctanoyl-CoA in the cytosol. 3 Hydroxyacyl ACPCoA Transacylase, no gene assigned.
- (R)-Hydroxyoctanoyl-CoA + Medium-chain length Polyhydroxyalkanoate growing. => CoA + C8:0-Medium-chain length Polyhydroxyalkanoate. in the cytosol. PHAPC80, encoded by WP_067863886.1.
- CoA + C8:0-Medium-chain length Polyhydroxyalkanoate. => (R)-Hydroxyoctanoyl-CoA + Medium-chain length Polyhydroxyalkanoate growing. in the cytosol. DPHAPC80, no gene assigned.
- 3-Oxooctanoyl-CoA + H+ + NADPH <=> NADP+ + (R)-Hydroxyoctanoyl-CoA in the cytosol. 3R  3 Hydroxyacyl CoANADP oxidoreductase (EC 1.1.1.36), encoded by WP_067864850.1.
- (R)-Hydroxydecanoyl-CoA + Medium-chain length Polyhydroxyalkanoate growing. => CoA + C10:0-Medium-chain length Polyhydroxyalkanoate. in the cytosol. PHAPC100, encoded by WP_067863886.1.
- CoA + C10:0-Medium-chain length Polyhydroxyalkanoate. => (R)-Hydroxydecanoyl-CoA + Medium-chain length Polyhydroxyalkanoate growing. in the cytosol. DPHAPC100, no gene assigned.
- 3-Oxodecanoyl-CoA + H+ + NADPH <=> NADP+ + (R)-Hydroxydecanoyl-CoA in the cytosol. 3R  3 Hydroxyacyl CoANADP oxidoreductase (EC 1.1.1.36), encoded by WP_067864850.1.
- (R)-3-Hydroxydodecanoyl-CoA + Medium-chain length Polyhydroxyalkanoate growing. => CoA + C12:0-Medium-chain length Polyhydroxyalkanoate. in the cytosol. PHAPC120, encoded by WP_067863886.1.
- CoA + C12:0-Medium-chain length Polyhydroxyalkanoate. => (R)-3-Hydroxydodecanoyl-CoA + Medium-chain length Polyhydroxyalkanoate growing. in the cytosol. DPHAPC120, no gene assigned.
- 3-Oxododecanoyl-CoA + H+ + NADPH <=> NADP+ + (R)-3-Hydroxydodecanoyl-CoA in the cytosol. R  Hydroxyacyl CoANADP oxidoreductase, encoded by WP_067864850.1.
- (R)-Hydroxydodecanoyl-5-en-CoA + Medium-chain length Polyhydroxyalkanoate growing. => CoA + C12:1-Medium-chain length Polyhydroxyalkanoate. in the cytosol. PHAPC121, encoded by WP_067863886.1.
- CoA + C12:1-Medium-chain length Polyhydroxyalkanoate. => (R)-Hydroxydodecanoyl-5-en-CoA + Medium-chain length Polyhydroxyalkanoate growing. in the cytosol. DPHAPC121, no gene assigned.
- (R)-3-hydroxytetradecanoyl-coa + Medium-chain length Polyhydroxyalkanoate growing. => CoA + C14:0-Medium-chain length Polyhydroxyalkanoate. in the cytosol. PHAPC140, encoded by WP_067863886.1.
- CoA + C14:0-Medium-chain length Polyhydroxyalkanoate. => (R)-3-hydroxytetradecanoyl-coa + Medium-chain length Polyhydroxyalkanoate growing. in the cytosol. DPHAPC140, no gene assigned.
- 3-Oxotetradecanoyl-CoA + H+ + NADPH <=> NADP+ + (R)-3-hydroxytetradecanoyl-coa in the cytosol. 3R  3 Hydroxyacyl CoANADP oxidoreductase (EC 1.1.1.36), encoded by WP_067864850.1.
- (R)-3-hydroxy-cis-myristol-7-eoyl-CoA + Medium-chain length Polyhydroxyalkanoate growing. => CoA + C14:1-Medium-chain length Polyhydroxyalkanoate. in the cytosol. PHAPC141, encoded by WP_067863886.1.
- CoA + C14:1-Medium-chain length Polyhydroxyalkanoate. => (R)-3-hydroxy-cis-myristol-7-eoyl-CoA + Medium-chain length Polyhydroxyalkanoate growing. in the cytosol. DPHAPC141, no gene assigned.
- (R)-Hydroxyhexanoyl-CoA + Medium-chain length Polyhydroxyalkanoate growing. => CoA + C6:0-Medium-chain length Polyhydroxyalkanoate in the cytosol. PHAPC60, encoded by WP_067863886.1.
- CoA + C6:0-Medium-chain length Polyhydroxyalkanoate => (R)-Hydroxyhexanoyl-CoA + Medium-chain length Polyhydroxyalkanoate growing. in the cytosol. DPHAPC60, no gene assigned.
- 3-Oxohexanoyl-CoA + H+ + NADPH <=> NADP+ + (R)-Hydroxyhexanoyl-CoA in the cytosol. 3R  3 Hydroxyacyl CoANADP oxidoreductase (EC 1.1.1.36), encoded by WP_067864850.1.